AGORA2 Gemella morbillorum M424: Respiration
Organism: Gemella morbillorum M424
9 reactions and 14 genes.
Reactions are grouped by the subsystem they have in other AGORA2 strains.

1. ATP synthase (four protons for one ATP) (ATPS4), EC 3.6.3.14
   ADP [cytoplasm] + 4 H+ [extracellular] + phosphate [cytoplasm] → ATP [cytoplasm] + H2O [cytoplasm] + 3 H+ [cytoplasm]
   Genes: 562982.3.peg.869 and 562982.3.peg.870 and 562982.3.peg.871 and 562982.3.peg.872 and 562982.3.peg.873 and 562982.3.peg.875 and 562982.3.peg.876 and 562982.3.peg.877

2. cytochrome oxidase bd (ubiquinol-8: 2 protons) (CYTBD), EC 1.10.3.14
   2 H+ [cytoplasm] + 0.5 O2 [cytoplasm] + Ubiquinol-8 [cytoplasm] → H2O [cytoplasm] + 2 H+ [extracellular] + Ubiquinone-8 [cytoplasm]
   Genes: 562982.3.87.peg or 562982.3.88.peg

3. Fe2 NAD oxidoreductase (FE2DH)
   2 Fe2+ + H+ + NAD+ ⇌ 2 Fe3+ + NADH  (cytoplasm)
   Genes: g.2334.peg.138

4. flavin reductase (NAD) (FLVRx), EC 1.5.1.36, 1.5.1.41
   H+ + NADH + Riboflavin → NAD+ + Reduced riboflavin  (cytoplasm)
   Genes: g.2334.peg.225

5. hydrogenase (ubiquinone-8: 2 protons) (HYD1), EC 1.12.99.6
   Hydrogen [cytoplasm] + 2 H+ [cytoplasm] + Ubiquinone-8 [cytoplasm] → 2 H+ [extracellular] + Ubiquinol-8 [cytoplasm]
   Genes: unknown genes and g.2334.peg.1463 and unknown genes

6. NADH dehydrogenase (ubiquinone-8 ) (NADH5), EC 1.6.5.3
   H+ + NADH + Ubiquinone-8 → NAD+ + Ubiquinol-8  (cytoplasm)
   Genes: g.2334.peg.260

7. NADH dehydrogenase (demethylmenaquinone-8 & 0 protons) (NADH9), EC 1.6.5.3
   2-Demethylmenaquinone 8 + H+ + NADH → 2-Demethylmenaquinol 8 + NAD+  (cytoplasm)
   Genes: g.2334.peg.260

8. cytochrome oxidase bd (menaquinol-8: 2 protons) (CYTBD2), EC 1.10.3.12
   2 H+ [cytoplasm] + Menaquinol 8 [cytoplasm] + 0.5 O2 [cytoplasm] → H2O [cytoplasm] + 2 H+ [extracellular] + Menaquinone 8 [cytoplasm]
   Genes: 562982.3.87.peg or 562982.3.88.peg

9. NADH dehydrogenase (menaquinone-8 & 0 protons) (NADH10), EC 1.6.5.3
   H+ + Menaquinone 8 + NADH → Menaquinol 8 + NAD+  (cytoplasm)
   Genes: g.2334.peg.260